Hopanoid biosynthesis in Saccharothrix tamanrassetensis

Class: Secondary metabolite biosynthesis. Proteins placed by automatic annotation (unreviewed entries).

Other members. Genes: FHS29_007344 (A0A841CZH8)
